RABGEF1: predicted functional interactions
Reactome functional interaction network. Organism: Homo sapiens.

- RABGEF1 has a predicted functional interaction (classifier score) with ARF1 (0.89), ARRDC3 (0.89), CLINT1 (0.89), GAK (0.89), HRAS (0.91), MON1A (0.89), MON1B (0.89), PTPN23 (0.89), RAB22A (0.92), RABEP2 (0.88), RASAL3 (0.89), SEC24C (0.89), TRAPPC2 (0.89), VPS45 (0.89), VTI1B (0.89).